Lipid metabolism > lipid transport > phospholipid transverse translocation
Chondrus crispus, MapMan bin assignment (Mercator4 X4, Ensembl Plants 39)

Identifier: 5.8.5
Parent bin: Lipid metabolism > lipid transport
Child terms with annotated genes: Lipid metabolism > lipid transport > phospholipid transverse translocation > ALA-ALIS flippase complex (14); Lipid metabolism > lipid transport > phospholipid transverse translocation > scramblase (1)

Lipid metabolism > lipid transport > phospholipid transverse translocation > ALA-ALIS flippase complex (14):
CHC_T00000225001, CHC_T00007060001, CHC_T00000505001, CHC_T00003209001, CHC_T00006146001, CHC_T00004261001, CHC_T00000829001, CHC_T00003061001, CHC_T00003062001, CHC_T00004167001, CHC_T00006675001, CHC_T00009522001, CHC_T00004602001, CHC_T00000723001

Lipid metabolism > lipid transport > phospholipid transverse translocation > scramblase (1):
CHC_T00003355001
